Lipid IV(A) biosynthesis in Amazonocrinis nigriterrae CENA67

Class: Glycolipid biosynthesis. Proteins placed by automatic annotation (unreviewed entries).

Sub-pathway: lipid IV(A) from (3R)-3-hydroxytetradecanoyl-[acyl-carrier-protein] and UDP-N-acetyl-alpha-D-glucosamine
Step 1 of 6: acyl-[acyl-carrier-protein]--UDP-N-acetylglucosamine O-acyltransferase (EC 2.3.1.129). Genes: lpxA (I8748_03130, A0A8J7HMH8)
  a (3R)-hydroxyacyl-[ACP] + UDP-N-acetyl-alpha-D-glucosamine = a UDP-3-O-[(3R)-3-hydroxyacyl]-N-acetyl-alpha-D-glucosamine + holo-[ACP] [RHEA:67812]
Step 2 of 6: UDP-3-O-acyl-N-acetylglucosamine deacetylase (EC 3.5.1.108). Genes: lpxC (I8748_03140, A0A8J7HPW4)
  a UDP-3-O-[(3R)-3-hydroxyacyl]-N-acetyl-alpha-D-glucosamine + H2O = a UDP-3-O-[(3R)-3-hydroxyacyl]-alpha-D-glucosamine + acetate [RHEA:67816]
